Myo-inositol degradation into D-glucuronate in Perkinsus olseni

Class: Polyol metabolism. Proteins placed by automatic annotation (unreviewed entries).

Sub-pathway: D-glucuronate from myo-inositol
Step 1 of 1: inositol oxygenase (EC 1.13.99.1). Genes: MIOX1 (FOZ63_017845, A0A7J6QCX4), FOZ63_016485 (A0A7J6SAD3), FOZ63_032751 (A0A7J6T7B4)
  myo-inositol + O2 = D-glucuronate + H2O + H(+) [RHEA:23696]
